Organism: Coccomyxa subellipsoidea C-169
Source: CsubellipsoideaCyc 1.0 (computationally predicted pathway/genome database)

Steps:
1. H+ + pyruvate + D-glyceraldehyde 3-phosphate => 1-deoxy-D-xylulose 5-phosphate + CO2 (EC 2.2.1.7)
   enzyme: 1-deoxyxylulose-5-phosphate synthase, encoded by 16525; evidence: computational
2. 1-deoxy-D-xylulose 5-phosphate + NADPH + H+ => 2-C-methyl-D-erythritol 4-phosphate + NADP+ (EC 1.1.1.267)
   enzyme: 1-deoxy-D-xylulose 5-phosphate reductoisomerase, encoded by 47418; evidence: computational
3. H+ + 2-C-methyl-D-erythritol 4-phosphate + CTP => 4-(cytidine 5'-diphospho)-2-C-methyl-D-erythritol + diphosphate (EC 2.7.7.60)
   enzyme: 4-diphosphocytidyl-2C-methyl-D-erythritol synthase, encoded by 35670; evidence: computational
4. 4-(cytidine 5'-diphospho)-2-C-methyl-D-erythritol + ATP => H+ + 2-phospho-4-(cytidine 5'-diphospho)-2-C-methyl-D-erythritol + ADP (EC 2.7.1.148)
   enzyme: 4-diphosphocytidyl-2-C-methylerythritol kinase, encoded by 35952; evidence: computational
5. 2-phospho-4-(cytidine 5'-diphospho)-2-C-methyl-D-erythritol => 2-C-methyl-D-erythritol-2,4-cyclodiphosphate + CMP (EC 4.6.1.12)
   enzyme: 2C-methyl-D-erythritol 2,4-cyclodiphosphate synthase, encoded by 18339; evidence: computational
6. 2-C-methyl-D-erythritol-2,4-cyclodiphosphate + a reduced flavodoxin => (E)-4-hydroxy-3-methylbut-2-en-1-yl diphosphate + an oxidized flavodoxin + H2O + H+ (EC 1.17.7.3)
   no enzyme is linked to this step in the database
7. (E)-4-hydroxy-3-methylbut-2-en-1-yl diphosphate + 2 reduced ferredoxin [iron-sulfur] cluster + 2 H+ => isopentenyl diphosphate + 2 oxidized ferredoxin [iron-sulfur] cluster + H2O (EC 1.17.7.4)
   enzyme: isopentenyl-diphosphate:NAD(P)+ oxidoreductase, encoded by 53820; evidence: computational
8. isopentenyl diphosphate <=> dimethylallyl diphosphate (EC 5.3.3.2)
   enzyme: isopentenyl diphosphate isomerase, encoded by 36851, 11872; evidence: computational
9. (E)-4-hydroxy-3-methylbut-2-en-1-yl diphosphate + 2 reduced ferredoxin [iron-sulfur] cluster + 2 H+ => dimethylallyl diphosphate + 2 oxidized ferredoxin [iron-sulfur] cluster + H2O (EC 1.17.7.4)
   enzyme: dimethylallyl-diphosphate:NAD(P)+ oxidoreductase, encoded by 53820; evidence: computational
   follows step 6

Genes (8): 16525, 47418, 35670, 35952, 18339, 53820, 36851, 11872

The pathway described above is: methylerythritol phosphate pathway I

Identifier: NONMEVIPP-PWY
Synonyms: nonmevalonate isopentenyl diphosphate biosynthesis; methylerythritol phosphate degradation; MEP degradation; deoxyxylulose phosphate pathway; DOXP pathway; Rohmer pathway; isopentenyl diphosphate biosynthesis -- mevalonate-independent; nonmevalonate isoprenoid pathway; MEP pathway
Pathway class: Isopentenyl Diphosphate Biosynthesis
Part of: superpathway of geranylgeranyl diphosphate biosynthesis II (via MEP)
Linked pathways: pyruvate -> Glycolysis; D-glyceraldehyde 3-phosphate -> Glycolysis; dimethylallyl diphosphate -> geranyl diphosphate biosynthesis; isopentenyl diphosphate -> geranyl diphosphate biosynthesis -> Polyprenyl Biosynthesis
Evidence: curator inference

Summary:
Supporting evidence for this pathway in Coccomyxa subellipsoidea C-169: This pathway is on the list of Ubiquitous Plant Pathways, which includes pathways that are thought to be present in all or most land plants. 

Summary from MetaCyc:

General Background

The biosynthesis of isopentenyl diphosphate (IPP) can occur via two distinct routes: the mevalonate pathway (MVA pathway) and the methylerythritol phosphate pathway (MEP pathway, this pathway) [PMID 11078528]. In the former, IPP is synthesized from the condensation of three acetyl-CoA molecules; in the MEP pathway IPP is synthesized via the condensation of pyruvate and D-glyceraldehyde 3-phosphate.

For many years, the MVA pathway was considered to be the sole source of IPP in all living organisms. However, several inconsistencies led to the discovery of the MEP pathway in bacteria and plants. In plants the MVA pathway is located in the cytosol whilst the MEP pathway is found in plastids. The MEP pathway is present in most eubacteria, unicellular green algae, the chloroplasts of phototrophic organisms and some unicellular eukaryotes related to photosynthetic phyla, such as the Plasmodium parasites [PMID 15473867].

About This Pathway

Isopentenyl diphosphate (IPP) and its isomer dimethylallyl diphosphate (DMAPP) are the fundamental units in isoprenoid biosynthesis. Both are produced from D-glyceraldehyde 3-phosphate and pyruvate via this pathway.

D-glyceraldehyde-3-phosphate and pyruvate are initially combined to yield 1-deoxy-D-xylulose 5-phosphate (DOXP). DOXP is then rearranged and reduced to generate the pathway's namesake compound, 2-C-methyl-D-erythritol 4-phosphate (MEP). Interestingly, two rather different enzymes, that share no sequence homology, are able to catalyze this reaction - the DXR enzymes, and the DRL (DXR-like) enzymes [PMID 20660776].

In the third reaction MEP is converted into 4-(cytidine 5'-diphospho)-2-C-methyl-D-erythritol, which is subsequently phosphorylated at the 2 position hydroxy group, yielding 2-phospho-4-(cytidine 5'-diphospho)-2-C-methyl-D-erythritol. This product is then converted into 2-C-methyl-D-erythritol-2,4-cyclodiphosphate. Subsequently, it is reduced to generate (E)-4-hydroxy-3-methylbut-2-en-1-yl diphosphate [PMID 12198182].

This diphosphate compound is converted by a single enzyme into a 5-6:1 ratio of IPP and DMAPP in the final step. In Escherichia coli this ratio is subsequently adjusted to 3:7 by isopentenyl diphosphate isomerase. IPP and DMAPP serve as the basic building blocks of polyisoprenoid biosynthesis. 

The difference between this pathway variant and the variant described in methylerythritol phosphate pathway II is the conversion of (E)-4-hydroxy-3-methylbut-2-en-1-yl diphosphate to 2-C-methyl-D-erythritol-2,4-cyclodiphosphate. In this variant, that enzyme utilizes flavodoxin as the electron donor (EC 1.17.7.3), while in the other variant the enzyme utilizes ferredoxin (EC 1.17.7.1).

This pathway, which is not present in humans, is involved in production of phosphate-containing antigens recognized by γ-δ T lymphocytes [PMID 11675382].
